Pyrimidine salvage in Aceticella autotrophica 3443-3Ac

Genome GCF_017357865.1 (Clostridia); 5 of 11 orthologous groups present.

- Cdd, Cytidine deaminase (COG0295; EC 3.5.4.5): ACETAC_RS08535 (WP_284679590.1, 137 aa)
  (1) cytidine + H2O + H(+) = uridine + NH4(+). (2) 2'-deoxycytidine + H2O + H(+) = 2'-deoxyuridine + NH4(+)
- Upp, Uracil phosphoribosyltransferase (COG0035; EC 2.4.2.9): ACETAC_RS09310 (WP_284679728.1, 210 aa)
  UMP + diphosphate = 5-phospho-alpha-D-ribose 1-diphosphate + uracil
- PyrR, Uracil phosphoribosyltransferase (COG2065; EC 2.4.2.9): ACETAC_RS07320 (WP_284681091.1, 170 aa)
  UMP + diphosphate = 5-phospho-alpha-D-ribose 1-diphosphate + uracil
- DeoA, Thymidine phosphorylase (COG0213; EC 2.4.2.4): ACETAC_RS08530 (WP_284679589.1, 431 aa)
  thymidine + phosphate = 2-deoxy-alpha-D-ribose 1-phosphate + thymine
- NrdA, Ribonucleotide reductase alpha subunit (COG0209; EC 1.17.4.1): ACETAC_RS10310 (WP_284679890.1, 1168 aa)
  a 2'-deoxyribonucleoside 5'-diphosphate + [thioredoxin]-disulfide + H2O = a ribonucleoside 5'-diphosphate + [thioredoxin]-dithiol
Not found in this genome: SsnA (COG0402), Udk (COG0572), NrdB (COG0208), Tdk (COG1435), Udp (COG2820), URH1 (COG1957)
